L-alanine degradation via dehydrogenase pathway in Spirilliplanes yamanashiensis

Class: Amino-acid degradation. Proteins placed by automatic annotation (unreviewed entries).

Sub-pathway: NH(3) and pyruvate from L-alanine
Step 1 of 1: alanine dehydrogenase (EC 1.4.1.1). Genes: Sya03_56850 (A0A8J3YD19)
  L-alanine + NAD(+) + H2O = pyruvate + NH4(+) + NADH + H(+) [RHEA:18405]
